Type VI secretion system in Aminobacter aminovorans KCTC 2477

Genome GCF_001605015.1 (Alphaproteobacteria); 14 of 25 orthologous groups present.

- TssA, Type VI secretion system cap component TssA/VasJ/EvfE, contains ImpA_N domain (COG3515): AA2016_RS17920 (WP_067962027.1, 388 aa)
- TssB, Type VI secretion system sheath component TssB/VipA/Hcp2 (COG3516): AA2016_RS17925 (WP_067962030.1, 179 aa)
- TssC, Type VI secretion system sheath component TssC/VipB (COG3517): AA2016_RS17930 (WP_067962032.1, 500 aa)
- TssD, Type VI secretion system tube protein TssD/Hcp (COG3157): AA2016_RS17935 (WP_067962033.1, 159 aa)
- TssE, Type VI secretion system baseplate component TssE (COG3518): AA2016_RS17940 (WP_067962035.1, 239 aa)
- TssF, Type VI secretion system baseplate component TssF/VasA (COG3519): AA2016_RS17945 (WP_067962036.1, 624 aa)
- TssG, Type VI secretion system baseplate component TssG (COG3520): AA2016_RS17950 (WP_067962038.1, 354 aa)
- TssI, Type VI secretion system spike component VgrG/TssI (COG3501): AA2016_RS18015 (WP_067962061.1, 774 aa)
- TssJ, Type VI secretion system outer membrane lipoprotein TssJ/VasD/EvfM/SciN (COG3521): AA2016_RS17960 (WP_067962042.1, 150 aa)
- TssK, Type VI secretion system baseplate component TssK/ImpJ/VasE (COG3522): AA2016_RS17965 (WP_067962044.1, 444 aa)
- TssL, Type VI secretion system membrane component TssL/VasF/DotU (COG3455): AA2016_RS17970 (WP_067962046.1, 439 aa), AA2016_RS18025 (WP_067962065.1, 513 aa)
- TssM, Type VI secretion system membrane component TssM/ImcF/VasK (COG3523): AA2016_RS17975 (WP_067962048.1, 1179 aa), AA2016_RS18030 (WP_067966557.1, 1170 aa)
- Fha1, Type VI secretion system component, contains N-terminal FHA domain (COG3456): AA2016_RS17955 (WP_067962040.1, 513 aa), AA2016_RS18020 (WP_067962063.1, 364 aa)
- TagF, Type VI secretion system regulator TagF/ImpM/SciT (COG3913): AA2016_RS17980 (WP_067962050.1, 180 aa)
Not found in this genome: TssN (COG6047), TssO (COG6048), PAAR (COG4104), TagJ (COG4455), TagO (COG6040), Tai4 (COG6045), Tsi6 (COG6042), Tsi6 (COG6043), TsiV (COG6046), Tae4 (COG6044), VasL (COG6041)
